One subsystem of AGORA2 Bacteroides nordii ERR2221135, a genome-scale metabolic model of Bacteroides nordii ERR2221135, version 2.01: 16 reactions and 23 genes.

1. D-Fructose 1-Phosphate D-Glyceraldehyde-3-Phosphate-Lyase, EC 4.1.2.13
   D-Fructose 1-phosphate ⇌ Dihydroxyacetone phosphate + D-Glyceraldehyde  (cytosol)
   Genes: ERR2221135.contigs.RAST.CDS.3981

2. L-fuculose 1-phosphate aldolase, EC 4.1.2.17
   L-Fuculose 1-phosphate ⇌ Dihydroxyacetone phosphate + (S)-lactaldehyde  (cytosol)
   Genes: ERR2221135.contigs.RAST.CDS.4058

3. Rhamnulose-1-phosphate aldolase, EC 4.1.2.19
   L-Rhamnulose 1-phosphate ⇌ Dihydroxyacetone phosphate + (S)-lactaldehyde  (cytosol)
   Genes: ERR2221135.contigs.RAST.CDS.3430

4. L-fucose isomerase, EC 5.3.1.25
   L-fucose ⇌ L-fuculose  (cytosol)
   Genes: ERR2221135.contigs.RAST.CDS.4057

5. L-fuculokinase, EC 2.7.1.51
   ATP + L-fuculose → ADP + L-Fuculose 1-phosphate + H+  (cytosol)
   Genes: ERR2221135.contigs.RAST.CDS.4059

6. Hexokinase (D-Mannose:ATP), EC 2.7.1.1, 2.7.1.7
   ATP + D-Mannose → ADP + H+ + D-Mannose 6-phosphate  (cytosol)

7. Mannose-6-Phosphate Isomerase, EC 5.3.1.8
   D-Mannose 6-phosphate ⇌ D-Fructose 6-phosphate  (cytosol)
   Genes: ERR2221135.contigs.RAST.CDS.683 or ERR2221135.contigs.RAST.CDS.3777

8. Phosphomannomutase, EC 5.4.2.8
   D-Mannose 1-phosphate ⇌ D-Mannose 6-phosphate  (cytosol)
   Genes: ERR2221135.contigs.RAST.CDS.2240

9. Mannose-1-Phosphate Guanylyltransferase (GDP), EC 2.7.7.22
   GDP + H+ + D-Mannose 1-phosphate → GDP-alpha-D-mannose(2-) + phosphate  (cytosol)
   Genes: ERR2221135.contigs.RAST.CDS.2890

10. GDP-D-Mannose Dehydratase, EC 4.2.1.47
   GDP-alpha-D-mannose(2-) → GDP-4-dehydro-6-deoxy-alpha-D-mannose(2-) + H2O  (cytosol)
   Genes: ERR2221135.contigs.RAST.CDS.4561

11. GDP-L-Fucose Synthase, EC 1.1.1.271
   GDP-4-dehydro-6-deoxy-alpha-D-mannose(2-) + H+ + NADPH → GDP-L-fucose(2-) + NADP+  (cytosol)
   Genes: ERR2221135.contigs.RAST.CDS.4562

12. Alpha-galactosidase (EC 3.2.1.22)
   H2O + mannotriose (beta-1,4) ⇌ D-Galactose + Melibiose  (cytosol)
   Genes: ERR2221135.contigs.RAST.CDS.2829 or ERR2221135.contigs.RAST.CDS.1501 or ERR2221135.contigs.RAST.CDS.1502 or ERR2221135.contigs.RAST.CDS.2905 or ERR2221135.contigs.RAST.CDS.2910 or ERR2221135.contigs.RAST.CDS.4178 or ERR2221135.contigs.RAST.CDS.852

13. L-rhamnose isomerase, EC 5.3.1.14
   L-Rhamnose ⇌ L-Rhamnulose  (cytosol)
   Genes: ERR2221135.contigs.RAST.CDS.3428

14. rhamnulokinase, EC 2.7.1.5
   ATP + L-Rhamnulose → ADP + H+ + L-Rhamnulose 1-phosphate  (cytosol)
   Genes: ERR2221135.contigs.RAST.CDS.3427

15. xylose isomerase, EC 5.3.1.5
   D-glucose ⇌ D-Fructose  (cytosol)
   Genes: ERR2221135.contigs.RAST.CDS.4275

16. Hexokinase (D-Fructose:ATP), EC 2.7.1.1, 2.7.1.4
   ATP + D-Fructose → ADP + D-Fructose 6-phosphate + H+  (cytosol)
   Genes: ERR2221135.contigs.RAST.CDS.1304 or ERR2221135.contigs.RAST.CDS.1200

Subsystem: Fructose and mannose metabolism